Fatty acid biosynthesis - Magnetospirillum sp. XM-1
KEGG pathway magx00061
Organism: Magnetospirillum sp. XM-1 (Prokaryotes > Bacteria > Alphaproteobacteria > Magnetospirillum)
The steps and any description are KEGG's general ones. This genome's genes are matched to them by orthology.
Class: Metabolism > Lipid metabolism

Fatty acid biosynthesis, elongation (module M00083, complete in this genome)
(1) Acetyl-[acyl-carrier protein] + Malonyl-[acyl-carrier protein] => Acetoacetyl-[acp]. Acetyl-[acyl-carrier protein] + Malonyl-[acyl-carrier protein] <=> Acetoacetyl-[acp] + CO2 + Acyl-carrier protein (R04355, EC 2.3.1.179, 2.3.1.41). Catalysed by 3-oxoacyl-[acyl-carrier-protein] synthase I: XM1_2495; 3-oxoacyl-[acyl-carrier-protein] synthase II: fabF (XM1_2866), XM1_2498.
(2) Acetoacetyl-[acp] <=> (3R)-3-Hydroxybutanoyl-[acyl-carrier protein]. (3R)-3-Hydroxybutanoyl-[acyl-carrier protein] + NADP+ <=> Acetoacetyl-[acp] + NADPH + H+ (R04533, EC 1.1.1.100). Catalysed by 3-oxoacyl-[acyl-carrier protein] reductase: XM1_2906, fabG (XM1_2864), XM1_3699, XM1_2476, fabG (XM1_2497).
(3) (3R)-3-Hydroxybutanoyl-[acyl-carrier protein] <=> But-2-enoyl-[acyl-carrier protein]. (3R)-3-Hydroxybutanoyl-[acyl-carrier protein] <=> But-2-enoyl-[acyl-carrier protein] + H2O (R04428, EC 4.2.1.59). Catalysed by 3-hydroxyacyl-[acyl-carrier-protein] dehydratase: fabZ (XM1_3224).
(4) But-2-enoyl-[acyl-carrier protein] <=> Butyryl-[acp]. Butyryl-[acp] + NAD+ <=> But-2-enoyl-[acyl-carrier protein] + NADH + H+ (R04429, EC 1.3.1.9). Catalysed by enoyl-[acyl-carrier protein] reductase I: fabI (XM1_3853), fabI (XM1_0393); enoyl-[acyl-carrier protein] reductase II: XM1_3829. Alternatively: Butyryl-[acp] + NADP+ <=> But-2-enoyl-[acyl-carrier protein] + NADPH + H+ (R04430, EC 1.3.1.10). Catalysed by enoyl-[acyl-carrier protein] reductase I: fabI.
(5) Butyryl-[acp] + Malonyl-[acyl-carrier protein] => 3-Oxohexanoyl-[acp]. Butyryl-[acp] + Malonyl-[acyl-carrier protein] <=> 3-Oxohexanoyl-[acp] + CO2 + Acyl-carrier protein (R04952, EC 2.3.1.179, 2.3.1.41). Catalysed by 3-oxoacyl-[acyl-carrier-protein] synthase I: XM1_2495; 3-oxoacyl-[acyl-carrier-protein] synthase II: fabF, XM1_2498.
(6) 3-Oxohexanoyl-[acp] <=> (3R)-3-Hydroxyhexanoyl-[acyl-carrier protein]. (3R)-3-Hydroxyhexanoyl-[acyl-carrier protein] + NADP+ <=> 3-Oxohexanoyl-[acp] + NADPH + H+ (R04953, EC 1.1.1.100). Catalysed by 3-oxoacyl-[acyl-carrier protein] reductase: XM1_2906, fabG, XM1_3699, XM1_2476.
(7) (3R)-3-Hydroxyhexanoyl-[acyl-carrier protein] <=> trans-Hex-2-enoyl-[acp]. (3R)-3-Hydroxyhexanoyl-[acyl-carrier protein] <=> trans-Hex-2-enoyl-[acp] + H2O (R04954, EC 4.2.1.59). Catalysed by 3-hydroxyacyl-[acyl-carrier-protein] dehydratase: fabZ.
(8) trans-Hex-2-enoyl-[acp] <=> Hexanoyl-[acp]. Hexanoyl-[acp] + NAD+ <=> trans-Hex-2-enoyl-[acp] + NADH + H+ (R04955, EC 1.3.1.9). Catalysed by enoyl-[acyl-carrier protein] reductase I: fabI; enoyl-[acyl-carrier protein] reductase II: XM1_3829. Alternatively: Hexanoyl-[acp] + NADP+ <=> trans-Hex-2-enoyl-[acp] + NADPH + H+ (R04956, EC 1.3.1.10). Catalysed by enoyl-[acyl-carrier protein] reductase I: fabI.
(9) Hexanoyl-[acp] + Malonyl-[acyl-carrier protein] => 3-Oxooctanoyl-[acp]. Hexanoyl-[acp] + Malonyl-[acyl-carrier protein] <=> 3-Oxooctanoyl-[acp] + CO2 + Acyl-carrier protein (R04957, EC 2.3.1.179, 2.3.1.41). Catalysed by 3-oxoacyl-[acyl-carrier-protein] synthase I: XM1_2495; 3-oxoacyl-[acyl-carrier-protein] synthase II: fabF, XM1_2498.
(10) 3-Oxooctanoyl-[acp] <=> (3R)-3-Hydroxyoctanoyl-[acyl-carrier protein]. (3R)-3-Hydroxyoctanoyl-[acyl-carrier protein] + NADP+ <=> 3-Oxooctanoyl-[acp] + NADPH + H+ (R04536, EC 1.1.1.100). Catalysed by 3-oxoacyl-[acyl-carrier protein] reductase: XM1_2906, fabG, XM1_3699, XM1_2476.
(11) (3R)-3-Hydroxyoctanoyl-[acyl-carrier protein] <=> trans-Oct-2-enoyl-[acp]. (3R)-3-Hydroxyoctanoyl-[acyl-carrier protein] <=> trans-Oct-2-enoyl-[acp] + H2O (R04537, EC 4.2.1.59). Catalysed by 3-hydroxyacyl-[acyl-carrier-protein] dehydratase: fabZ.
(12) trans-Oct-2-enoyl-[acp] <=> Octanoyl-[acp]. Octanoyl-[acp] + NAD+ <=> trans-Oct-2-enoyl-[acp] + NADH + H+ (R04958, EC 1.3.1.9). Catalysed by enoyl-[acyl-carrier protein] reductase I: fabI; enoyl-[acyl-carrier protein] reductase II: XM1_3829. Alternatively: Octanoyl-[acp] + NADP+ <=> trans-Oct-2-enoyl-[acp] + NADPH + H+ (R04959, EC 1.3.1.10). Catalysed by enoyl-[acyl-carrier protein] reductase I: fabI.
(13) Octanoyl-[acp] + Malonyl-[acyl-carrier protein] => 3-Oxodecanoyl-[acp]. Octanoyl-[acp] + Malonyl-[acyl-carrier protein] <=> 3-Oxodecanoyl-[acp] + CO2 + Acyl-carrier protein (R04960, EC 2.3.1.179, 2.3.1.41). Catalysed by 3-oxoacyl-[acyl-carrier-protein] synthase I: XM1_2495; 3-oxoacyl-[acyl-carrier-protein] synthase II: fabF, XM1_2498.
(14) 3-Oxodecanoyl-[acp] <=> (3R)-3-Hydroxydecanoyl-[acyl-carrier protein]. (3R)-3-Hydroxydecanoyl-[acyl-carrier protein] + NADP+ <=> 3-Oxodecanoyl-[acp] + NADPH (R04534, EC 1.1.1.100). Catalysed by 3-oxoacyl-[acyl-carrier protein] reductase: XM1_2906, fabG, XM1_3699, XM1_2476.
(15) (3R)-3-Hydroxydecanoyl-[acyl-carrier protein] <=> trans-Dec-2-enoyl-[acp]. (3R)-3-Hydroxydecanoyl-[acyl-carrier protein] <=> trans-Dec-2-enoyl-[acp] + H2O (R04535, EC 4.2.1.59). Catalysed by 3-hydroxyacyl-[acyl-carrier-protein] dehydratase: fabZ.
(16) trans-Dec-2-enoyl-[acp] <=> Decanoyl-[acp]. Decanoyl-[acp] + NAD+ <=> trans-Dec-2-enoyl-[acp] + NADH + H+ (R04961, EC 1.3.1.9). Catalysed by enoyl-[acyl-carrier protein] reductase I: fabI; enoyl-[acyl-carrier protein] reductase II: XM1_3829. Alternatively: Decanoyl-[acp] + NADP+ <=> trans-Dec-2-enoyl-[acp] + NADPH + H+ (R04962, EC 1.3.1.10). Catalysed by enoyl-[acyl-carrier protein] reductase I: fabI.
(17) Decanoyl-[acp] + Malonyl-[acyl-carrier protein] => 3-Oxododecanoyl-[acp]. Decanoyl-[acp] + Malonyl-[acyl-carrier protein] <=> 3-Oxododecanoyl-[acp] + CO2 + Acyl-carrier protein (R04963, EC 2.3.1.179, 2.3.1.41). Catalysed by 3-oxoacyl-[acyl-carrier-protein] synthase I: XM1_2495; 3-oxoacyl-[acyl-carrier-protein] synthase II: fabF, XM1_2498.
(18) 3-Oxododecanoyl-[acp] <=> (3R)-3-Hydroxydodecanoyl-[acyl-carrier protein]. (3R)-3-Hydroxydodecanoyl-[acyl-carrier protein] + NADP+ <=> 3-Oxododecanoyl-[acp] + NADPH + H+ (R04964, EC 1.1.1.100). Catalysed by 3-oxoacyl-[acyl-carrier protein] reductase: XM1_2906, fabG, XM1_3699, XM1_2476.
(19) (3R)-3-Hydroxydodecanoyl-[acyl-carrier protein] <=> trans-Dodec-2-enoyl-[acp]. (3R)-3-Hydroxydodecanoyl-[acyl-carrier protein] <=> trans-Dodec-2-enoyl-[acp] + H2O (R04965, EC 4.2.1.59). Catalysed by 3-hydroxyacyl-[acyl-carrier-protein] dehydratase: fabZ.
(20) trans-Dodec-2-enoyl-[acp] <=> Dodecanoyl-[acyl-carrier protein]. Dodecanoyl-[acyl-carrier protein] + NAD+ <=> trans-Dodec-2-enoyl-[acp] + NADH + H+ (R04724, EC 1.3.1.9). Catalysed by enoyl-[acyl-carrier protein] reductase I: fabI; enoyl-[acyl-carrier protein] reductase II: XM1_3829. Alternatively: Dodecanoyl-[acyl-carrier protein] + NADP+ <=> trans-Dodec-2-enoyl-[acp] + NADPH + H+ (R04725, EC 1.3.1.10). Catalysed by enoyl-[acyl-carrier protein] reductase I: fabI.
(21) Dodecanoyl-[acyl-carrier protein] + Malonyl-[acyl-carrier protein] => 3-Oxotetradecanoyl-[acp]. Dodecanoyl-[acyl-carrier protein] + Malonyl-[acyl-carrier protein] <=> 3-Oxotetradecanoyl-[acp] + CO2 + Acyl-carrier protein (R04726, EC 2.3.1.179, 2.3.1.41). Catalysed by 3-oxoacyl-[acyl-carrier-protein] synthase I: XM1_2495; 3-oxoacyl-[acyl-carrier-protein] synthase II: fabF, XM1_2498.
(22) 3-Oxotetradecanoyl-[acp] <=> (3R)-3-Hydroxytetradecanoyl-[acyl-carrier protein]. (3R)-3-Hydroxytetradecanoyl-[acyl-carrier protein] + NADP+ <=> 3-Oxotetradecanoyl-[acp] + NADPH + H+ (R04566, EC 1.1.1.100). Catalysed by 3-oxoacyl-[acyl-carrier protein] reductase: XM1_2906, fabG, XM1_3699, XM1_2476.
(23) (3R)-3-Hydroxytetradecanoyl-[acyl-carrier protein] <=> trans-Tetradec-2-enoyl-[acp]. (3R)-3-Hydroxytetradecanoyl-[acyl-carrier protein] <=> trans-Tetradec-2-enoyl-[acp] + H2O (R04568, EC 4.2.1.59). Catalysed by 3-hydroxyacyl-[acyl-carrier-protein] dehydratase: fabZ.
(24) trans-Tetradec-2-enoyl-[acp] <=> Tetradecanoyl-[acp]. Tetradecanoyl-[acp] + NAD+ <=> trans-Tetradec-2-enoyl-[acp] + NADH + H+ (R04966, EC 1.3.1.9). Catalysed by enoyl-[acyl-carrier protein] reductase I: fabI; enoyl-[acyl-carrier protein] reductase II: XM1_3829. Alternatively: Tetradecanoyl-[acp] + NADP+ <=> trans-Tetradec-2-enoyl-[acp] + NADPH + H+ (R04967, EC 1.3.1.10). Catalysed by enoyl-[acyl-carrier protein] reductase I: fabI.
(25) Tetradecanoyl-[acp] + Malonyl-[acyl-carrier protein] => 3-Oxohexadecanoyl-[acp]. Tetradecanoyl-[acp] + Malonyl-[acyl-carrier protein] <=> 3-Oxohexadecanoyl-[acp] + CO2 + Acyl-carrier protein (R04968, EC 2.3.1.179, 2.3.1.41). Catalysed by 3-oxoacyl-[acyl-carrier-protein] synthase I: XM1_2495; 3-oxoacyl-[acyl-carrier-protein] synthase II: fabF, XM1_2498.
(26) 3-Oxohexadecanoyl-[acp] <=> (3R)-3-Hydroxypalmitoyl-[acyl-carrier protein]. (3R)-3-Hydroxypalmitoyl-[acyl-carrier protein] + NADP+ <=> 3-Oxohexadecanoyl-[acp] + NADPH + H+ (R04543, EC 1.1.1.100). Catalysed by 3-oxoacyl-[acyl-carrier protein] reductase: XM1_2906, fabG, XM1_3699, XM1_2476.
(27) (3R)-3-Hydroxypalmitoyl-[acyl-carrier protein] <=> trans-Hexadec-2-enoyl-[acp]. (3R)-3-Hydroxypalmitoyl-[acyl-carrier protein] <=> trans-Hexadec-2-enoyl-[acp] + H2O (R04544, EC 4.2.1.59). Catalysed by 3-hydroxyacyl-[acyl-carrier-protein] dehydratase: fabZ.
(28) trans-Hexadec-2-enoyl-[acp] <=> Hexadecanoyl-[acp]. Hexadecanoyl-[acp] + NAD+ <=> trans-Hexadec-2-enoyl-[acp] + NADH + H+ (R04969, EC 1.3.1.9). Catalysed by enoyl-[acyl-carrier protein] reductase I: fabI; enoyl-[acyl-carrier protein] reductase II: XM1_3829. Alternatively: Hexadecanoyl-[acp] + NADP+ <=> trans-Hexadec-2-enoyl-[acp] + NADPH + H+ (R04970, EC 1.3.1.10). Catalysed by enoyl-[acyl-carrier protein] reductase I: fabI.

Fatty acid biosynthesis, initiation (module M00082, complete in this genome)
(1) Acetyl-CoA <=> Malonyl-CoA. ATP + Acetyl-CoA + HCO3- <=> ADP + Orthophosphate + Malonyl-CoA (R00742, EC 6.4.1.2). Catalysed by acetyl-CoA carboxylase, biotin carboxylase subunit: accC (XM1_3518); acetyl-CoA carboxylase carboxyl transferase subunit alpha: accA (XM1_0415); acetyl-CoA carboxylase carboxyl transferase subunit beta: accD (XM1_1305); acetyl-CoA carboxylase biotin carboxyl carrier protein: XM1_3519.
(2) Malonyl-CoA => Malonyl-[acyl-carrier protein]. Malonyl-CoA + Acyl-carrier protein <=> CoA + Malonyl-[acyl-carrier protein] (R01626, EC 2.3.1.39). Catalysed by [acyl-carrier-protein] S-malonyltransferase: fabD (XM1_2863).
(3) From the substrate of step 1: Acetyl-CoA => Acetyl-[acyl-carrier protein]. Reaction R01624. No gene is listed for this step.
(4) Acetyl-[acyl-carrier protein] + Malonyl-[acyl-carrier protein] => Acetoacetyl-[acp]. Reaction R04355 (XM1_2495, fabF, XM1_2498), as in step 1 of module M00083.
  Alternative to steps 3-4: Acetyl-CoA + Malonyl-[acyl-carrier protein] => Acetoacetyl-[acp]. Acetyl-CoA + Malonyl-[acyl-carrier protein] <=> Acetoacetyl-[acp] + CoA + CO2 (R10707, EC 2.3.1.180). Catalysed by 3-oxoacyl-[acyl-carrier-protein] synthase III: fabH (XM1_3137).

Further reactions
  Hexadecanoic acid => Palmitoyl-CoA. ATP + Hexadecanoic acid + CoA <=> AMP + Palmitoyl-CoA + Diphosphate (R01280, EC 6.2.1.3). Catalysed by long-chain-fatty-acid---CoA ligase: XM1_3679, XM1_1686, XM1_3410.
  Acyl-[acyl-carrier protein] + Malonyl-[acyl-carrier protein] => 3-Oxoacyl-[acyl-carrier protein]. Acyl-[acyl-carrier protein] + Malonyl-[acyl-carrier protein] <=> 3-Oxoacyl-[acyl-carrier protein] + CO2 + Acyl-carrier protein (R02768, EC 2.3.1.179, 2.3.1.41). Catalysed by 3-oxoacyl-[acyl-carrier-protein] synthase I: XM1_2495; 3-oxoacyl-[acyl-carrier-protein] synthase II: fabF, XM1_2498.
  3-Oxoacyl-[acyl-carrier protein] <=> (3R)-3-Hydroxyacyl-[acyl-carrier protein]. (3R)-3-Hydroxyacyl-[acyl-carrier protein] + NADP+ <=> 3-Oxoacyl-[acyl-carrier protein] + NADPH + H+ (R02767, EC 1.1.1.100). Catalysed by 3-oxoacyl-[acyl-carrier protein] reductase: XM1_2906, fabG, XM1_3699, XM1_2476.
  (3R)-3-Hydroxyacyl-[acyl-carrier protein] <=> trans-2,3-Dehydroacyl-[acyl-carrier protein]. (3R)-3-Hydroxyacyl-[acyl-carrier protein] <=> trans-2,3-Dehydroacyl-[acyl-carrier protein] + H2O (R10208, EC 4.2.1.59). Catalysed by 3-hydroxyacyl-[acyl-carrier-protein] dehydratase: fabZ.
  trans-2,3-Dehydroacyl-[acyl-carrier protein] <=> Acyl-[acyl-carrier protein]. Acyl-[acyl-carrier protein] + NAD+ <=> trans-2,3-Dehydroacyl-[acyl-carrier protein] + NADH + H+ (R01403, EC 1.3.1.9). Catalysed by enoyl-[acyl-carrier protein] reductase I: fabI; enoyl-[acyl-carrier protein] reductase II: XM1_3829.
  trans-2,3-Dehydroacyl-[acyl-carrier protein] <=> Acyl-[acyl-carrier protein]. Acyl-[acyl-carrier protein] + NADP+ <=> trans-2,3-Dehydroacyl-[acyl-carrier protein] + NADPH + H+ (R01404, EC 1.3.1.10). Catalysed by enoyl-[acyl-carrier protein] reductase I: fabI.
  Hexadecanoyl-[acp] + Malonyl-[acyl-carrier protein] => 3-Oxostearoyl-[acp]. Hexadecanoyl-[acp] + Malonyl-[acyl-carrier protein] <=> 3-Oxostearoyl-[acp] + Acyl-carrier protein + CO2 (R07762, EC 2.3.1.179, 2.3.1.41). Catalysed by 3-oxoacyl-[acyl-carrier-protein] synthase I: XM1_2495; 3-oxoacyl-[acyl-carrier-protein] synthase II: fabF, XM1_2498.
  3-Oxostearoyl-[acp] <=> (3R)-3-Hydroxyoctadecanoyl-[acyl-carrier protein]. 3-Oxostearoyl-[acp] + NADPH + H+ <=> (3R)-3-Hydroxyoctadecanoyl-[acyl-carrier protein] + NADP+ (R07763, EC 1.1.1.100). Catalysed by 3-oxoacyl-[acyl-carrier protein] reductase: XM1_2906, fabG, XM1_3699, XM1_2476.
  (3R)-3-Hydroxyoctadecanoyl-[acyl-carrier protein] <=> (2E)-Octadecenoyl-[acp]. (3R)-3-Hydroxyoctadecanoyl-[acyl-carrier protein] <=> (2E)-Octadecenoyl-[acp] + H2O (R07764, EC 2.3.1.-, 4.2.1.-). Catalysed by 3-hydroxyacyl-[acyl-carrier-protein] dehydratase: fabZ.
  (2E)-Octadecenoyl-[acp] <=> Octadecanoyl-[acyl-carrier protein]. (2E)-Octadecenoyl-[acp] + NADH + H+ <=> Octadecanoyl-[acyl-carrier protein] + NAD+ (R07765, EC 1.3.1.9). Catalysed by enoyl-[acyl-carrier protein] reductase I: fabI; enoyl-[acyl-carrier protein] reductase II: XM1_3829.
  Long-chain fatty acid => Long-chain acyl-CoA. ATP + Long-chain fatty acid + CoA <=> AMP + Diphosphate + Long-chain acyl-CoA (R00390, EC 6.2.1.3). Catalysed by long-chain-fatty-acid---CoA ligase: XM1_3679, XM1_1686, XM1_3410.

Other genes on the map
  acpP (XM1_2865): acyl carrier protein (ACP) [K02078]
  XM1_1030: Acyl carrier protein [K02078]

Modules complete in this genome
  beta-Oxidation, acyl-CoA synthesis (M00086)
  Fatty acid biosynthesis, initiation (M00082)
  Fatty acid biosynthesis, elongation (M00083)
